Chorismate biosynthesis in Rhizobium lentis

Class: Metabolic intermediate biosynthesis. Proteins placed by automatic annotation (unreviewed entries).

Sub-pathway: chorismate from D-erythrose 4-phosphate and phosphoenolpyruvate
Step 1 of 7: 3-deoxy-7-phosphoheptulonate synthase (EC 2.5.1.54). Genes: GGI59_000120 (A0A7W8UIH2)
  D-erythrose 4-phosphate + phosphoenolpyruvate + H2O = 7-phospho-2-dehydro-3-deoxy-D-arabino-heptonate + phosphate [RHEA:14717]
Step 2 of 7: 3-dehydroquinate synthase (EC 4.2.3.4). Genes: aroB (GGI59_003841, A0A7W8XFZ1)
  7-phospho-2-dehydro-3-deoxy-D-arabino-heptonate = 3-dehydroquinate + phosphate [RHEA:21968]
Step 3 of 7: 3-dehydroquinate dehydratase (EC 4.2.1.10). Genes: aroQ (GGI59_002417, A0A7W8UMJ3), aroQ (GGI59_002465, A0A7W8UMV1)
  3-dehydroquinate = 3-dehydroshikimate + H2O [RHEA:21096]
Step 4 of 7: shikimate dehydrogenase (NADP(+)) (EC 1.1.1.25). Genes: GGI59_002463 (A0A7W8UMN1), aroE (GGI59_005908, A0A7W8XJV5)
  shikimate + NADP(+) = 3-dehydroshikimate + NADPH + H(+) [RHEA:17737]
Step 5 of 7: shikimate kinase (EC 2.7.1.71). Genes: aroK (GGI59_003840, A0A7W8XG02)
  shikimate + ATP = 3-phosphoshikimate + ADP + H(+) [RHEA:13121]
Step 6 of 7: 3-phosphoshikimate 1-carboxyvinyltransferase (EC 2.5.1.19). Genes: aroA (GGI59_004638, A0A7W9CX02)
  3-phosphoshikimate + phosphoenolpyruvate = 5-O-(1-carboxyvinyl)-3-phosphoshikimate + phosphate [RHEA:21256]
Step 7 of 7: chorismate synthase (EC 4.2.3.5). Genes: aroC (GGI59_004589, A0A7W8XH95)
  5-O-(1-carboxyvinyl)-3-phosphoshikimate = chorismate + phosphate [RHEA:21020]
